# Peroxisome - Glycocaulis alkaliphilus
KEGG pathway gak04146
Organism: Glycocaulis alkaliphilus (Prokaryotes > Bacteria > Alphaproteobacteria > Glycocaulis)
Genes are placed on KEGG's reference pathway by orthology. The organism may not use every step.
Only part of this genome's gene assignments is listed here.
Class: Cellular Processes > Transport and catabolism

[Genes]
- X907_2019: isocitrate dehydrogenase [K00031; EC 1.1.1.42]
- X907_2755: FAD-binding oxidoreductase [K00273; EC 1.4.3.3]
- X907_0366: 3-hydroxy-3-methylglutarate-CoA lyase [K01640; EC 4.1.3.4]
- X907_1631: L-carnitine dehydratase/bile acid-inducible protein F [K01796; EC 5.1.99.4]
- X907_0624: AMP-dependent synthetase and ligase [K01897; EC 6.2.1.3]
- X907_0718: NUDIX hydrolase [K03426; EC 3.6.1.22]
- X907_2225: manganese/iron superoxide dismutase-like protein [K04564; EC 1.15.1.1]
